Organism: Heliophilum fasciatum. Proteins placed by automatic annotation (unreviewed entries).

Other members. Genes: efp (EDD73_10552, A0A4R2RWM1)

Pathway: polypeptide chain elongation (protein biosynthesis) in Heliophilum fasciatum.
